DNA replication in Weissella thailandensis

Class: Genetic information processing. Proteins placed by automatic annotation (unreviewed entries).

Member: ribonucleoside-diphosphate reductase (EC 1.17.4.1). Genes: FOL01_1442 (A0A1L6RCQ0), FOL01_1443 (A0A1L6RCW2)
  a 2'-deoxyribonucleoside 5'-diphosphate + [thioredoxin]-disulfide + H2O = a ribonucleoside 5'-diphosphate + [thioredoxin]-dithiol [RHEA:23252]
